Histidine metabolism in Mucilaginibacter polytrichastri RG4 7
Subsystem of EMBL GEMs Mucilaginibacter polytrichastri RG4 7, a genome-scale metabolic model of Mucilaginibacter polytrichastri RG4 7. It holds 14 reactions and 13 genes.
The model file names no subsystems; reactions are grouped by the subsystem or pathway that their identifiers have in BiGG, VMH, KEGG or MetaCyc, so a group may be only a fragment of its pathway.

- Allantoate + H2O <=> (-)-Ureidoglycolate + Urea in the cytosol. Allantoate amidinohydrolase  reversible (EC 3.5.3.4), no gene assigned.
- D-erythro-1-(Imidazol-4-yl)glycerol 3-phosphate => H2O + 3-(Imidazol-4-yl)-2-oxopropyl phosphate in the cytosol. Imidazoleglycerol-phosphate dehydratase (EC 4.2.1.19), encoded by WP_074489720.1.
- L-Glutamate + 3-(Imidazol-4-yl)-2-oxopropyl phosphate => 2-Oxoglutarate + L-Histidinol phosphate in the cytosol. Histidinol-phosphate transaminase (EC 2.6.1.9), encoded by WP_074489254.1 or WP_074489719.1.
- H2O + L-Histidinol phosphate => L-Histidinol + Phosphate in the cytosol. Histidinol-phosphatase (EC 3.1.3.15), encoded by WP_074488929.1 or WP_074489715.1 or WP_074489720.1.
- H2O + L-Histidinol + 2 NAD+ => 3 H+ + L-Histidine + 2 NADH in the cytosol. Histidinol dehydrogenase (EC 1.1.1.23), encoded by WP_074489718.1.
- L-Histidine => Ammonium + Urocanate in the cytosol. Histidase r (EC 4.3.1.3), encoded by WP_074491505.1.
- H2O + Urocanate => 4-Imidazolone-5-propanoate in the cytosol. Urocanase (EC 4.2.1.49), no gene assigned.
- H2O + 4-Imidazolone-5-propanoate => H+ + N-Formimidoyl-L-glutamate in the cytosol. Imidazolonepropionase (EC 3.5.2.7), encoded by WP_074488554.1.
- H+ + H2O + N-Formimidoyl-L-glutamate => L-Glutamate + Formamide in the cytosol. Formimidoylglutamase (EC 3.5.3.8), encoded by WP_074492692.1.
- ATP + Alpha-D-Ribose 5-phosphate <=> AMP + H+ + 5-Phospho-alpha-D-ribose 1-diphosphate in the cytosol. Phosphoribosylpyrophosphate synthetase (EC 2.7.6.1), encoded by WP_074487367.1.
- ATP + 5-Phospho-alpha-D-ribose 1-diphosphate => Diphosphate + 1-(5-Phosphoribosyl)-ATP in the cytosol. ATP phosphoribosyltransferase (EC 2.4.2.17), encoded by WP_074489717.1.
- H2O + 1-(5-Phosphoribosyl)-ATP => H+ + Diphosphate + 1-(5-Phosphoribosyl)-AMP in the cytosol. Phosphoribosyl-ATP pyrophosphatase (EC 3.6.1.31), encoded by WP_074489718.1 or WP_074489724.1.
- H2O + 1-(5-Phosphoribosyl)-AMP => 1-(5-Phosphoribosyl)-5-[(5-phosphoribosylamino)methylideneamino]imidazole-4-carboxamide in the cytosol. Phosphoribosyl-AMP cyclohydrolase (EC 3.5.4.19), encoded by WP_074489718.1 or WP_074489724.1.
- 1-(5-Phosphoribosyl)-5-[(5-phosphoribosylamino)methylideneamino]imidazole-4-carboxamide <=> 5-[(5-phospho-1-deoxyribulos-1-ylamino)methylideneamino]-1-(5-phosphoribosyl)imidazole-4-carboxamide in the cytosol. 1-(5-phosphoribosyl)-5-[(5-phosphoribosylamino)methylideneamino)imidazole-4-carboxamide isomerase (EC 5.3.1.16), encoded by WP_074489722.1.

Genes: WP_074489717.1, WP_074492692.1, WP_074491505.1, WP_074489718.1, WP_074488929.1, WP_074489715.1, WP_074489720.1, WP_074489254.1, WP_074489719.1, WP_074488554.1, WP_074489724.1, WP_074489722.1, WP_074487367.1